Protein homeostasis > ubiquitin-proteasome system > 26S proteasome > 19S regulatory particle > non-ATPase components > regulatory component RPN7
Selaginella moellendorffii, MapMan bin assignment (PLAZA 5.0)

Identifier: 19.2.5.2.2.6
Parent bin: Protein homeostasis > ubiquitin-proteasome system > 26S proteasome > 19S regulatory particle > non-ATPase components

Genes assigned to this bin (1):
- SMO118G0024
